Polypeptide chain elongation in Kribbella caucasensis

Class: Protein biosynthesis. Proteins placed by automatic annotation (unreviewed entries).

Other members. Genes: efp (EV643_107209, A0A4R6KFI1)
